Purine nucleoside salvage in Vagococcus penaei

Class: Purine metabolism. Proteins placed by automatic annotation (unreviewed entries).

Member: purine-nucleoside phosphorylase (EC 2.4.2.1). Genes: BW732_06600 (A0A1Q2D6A0)
  a purine 2'-deoxy-D-ribonucleoside + phosphate = a purine nucleobase + 2-deoxy-alpha-D-ribose 1-phosphate [RHEA:36431]
